Organism: Pseudidiomarina halophila. Proteins placed by automatic annotation (unreviewed entries).

Sub-pathway: D-ribose 5-phosphate from D-ribulose 5-phosphate (non-oxidative stage)
Step 1 of 1: ribose-5-phosphate isomerase (EC 5.3.1.6). Genes: rpiA (CWI69_11595, A0A432XSC3)
  aldehydo-D-ribose 5-phosphate = D-ribulose 5-phosphate [RHEA:14657]

Sub-pathway: D-ribulose 5-phosphate from D-glucose 6-phosphate (oxidative stage)
Step 1 of 3: glucose-6-phosphate dehydrogenase (NADP(+)) (EC 1.1.1.49); glucose-6-phosphate dehydrogenase [NAD(P)(+)] (EC 1.1.1.363). Genes: zwf (CWI69_04235, A0A432Y107)
  D-glucose 6-phosphate + NADP(+) = 6-phospho-D-glucono-1,5-lactone + NADPH + H(+) [RHEA:15841]
Step 2 of 3: 6-phosphogluconolactonase (EC 3.1.1.31). Genes: pgl (CWI69_04230, A0A432Y108)
  6-phospho-D-glucono-1,5-lactone + H2O = 6-phospho-D-gluconate + H(+) [RHEA:12556]

Pathway: pentose phosphate pathway (carbohydrate degradation) in Pseudidiomarina halophila.
